Pathway: Vitamin B6 metabolism - Labrenzia sp. THAF35
KEGG pathway labt00750
Organism: Labrenzia sp. THAF35 (Prokaryotes > Bacteria > Alphaproteobacteria > Labrenzia)
Projected from a reference pathway through KEGG orthologs, so not all of it need apply to this organism.
Class: Metabolism > Metabolism of cofactors and vitamins

Pyridoxal phosphate biosynthesis, erythrose-4P => pyridoxal-P (module M00124, partly present):
1) D-Erythrose 4-phosphate <=> 4-Phospho-D-erythronate. Reaction R01825. No gene is listed for this step.
2) 4-Phospho-D-erythronate <=> 2-Oxo-3-hydroxy-4-phosphobutanoate. Reaction R04210. No gene is listed for this step.
3) 2-Oxo-3-hydroxy-4-phosphobutanoate <=> O-Phospho-4-hydroxy-L-threonine. O-Phospho-4-hydroxy-L-threonine + 2-Oxoglutarate <=> 2-Oxo-3-hydroxy-4-phosphobutanoate + L-Glutamate (R05085, EC 2.6.1.52). Catalysed by phosphoserine aminotransferase: serC (FIU93_10555).
4) O-Phospho-4-hydroxy-L-threonine => 2-Amino-3-oxo-4-phosphonooxybutyrate. O-Phospho-4-hydroxy-L-threonine + NAD+ <=> 2-Amino-3-oxo-4-phosphonooxybutyrate + NADH + H+ (R05681, EC 1.1.1.262). Catalysed by 4-hydroxythreonine-4-phosphate dehydrogenase: pdxA1 (FIU93_16595), pdxA2 (FIU93_23840).
5) 2-Amino-3-oxo-4-phosphonooxybutyrate => 3-Amino-2-oxopropyl phosphate. 2-Amino-3-oxo-4-phosphonooxybutyrate <=> 3-Amino-2-oxopropyl phosphate + CO2 (R07406, EC 1.1.1.262). Catalysed by 4-hydroxythreonine-4-phosphate dehydrogenase: pdxA1, pdxA2.
6) 3-Amino-2-oxopropyl phosphate => Pyridoxine phosphate. 3-Amino-2-oxopropyl phosphate + 1-Deoxy-D-xylulose 5-phosphate <=> Pyridoxine phosphate + Orthophosphate + 2 H2O (R05838, EC 2.6.99.2). Catalysed by pyridoxine 5-phosphate synthase: pdxJ (FIU93_15300).
7) Pyridoxine phosphate => Pyridoxal phosphate. Pyridoxine phosphate + Oxygen <=> Hydrogen peroxide + Pyridoxal phosphate (R00278, EC 1.4.3.5). Catalysed by pyridoxamine 5'-phosphate oxidase: pdxH (FIU93_28485).

Further reactions:
O-Phospho-4-hydroxy-L-threonine => 4-Hydroxy-L-threonine. O-Phospho-4-hydroxy-L-threonine + H2O <=> 4-Hydroxy-L-threonine + Orthophosphate (R05086, EC 4.2.3.1). Catalysed by threonine synthase: thrC (FIU93_00675).
Pyridoxal => Pyridoxal phosphate. ATP + Pyridoxal <=> ADP + Pyridoxal phosphate (R00174, EC 2.7.1.35). Catalysed by pyridoxine kinase: pdxY (FIU93_07960).
Pyridoxine <=> Pyridoxal. Pyridoxine + Oxygen <=> Pyridoxal + Hydrogen peroxide (R01711, EC 1.4.3.5). Catalysed by pyridoxamine 5'-phosphate oxidase: pdxH.
Pyridoxine => Pyridoxine phosphate. ATP + Pyridoxine <=> ADP + Pyridoxine phosphate (R01909, EC 2.7.1.35). Catalysed by pyridoxine kinase: pdxY.
Pyridoxamine phosphate => Pyridoxal phosphate. Pyridoxamine phosphate + H2O + Oxygen <=> Pyridoxal phosphate + Ammonia + Hydrogen peroxide (R00277, EC 1.4.3.5). Catalysed by pyridoxamine 5'-phosphate oxidase: pdxH.
Pyridoxamine <=> Pyridoxal. Pyridoxamine + H2O + Oxygen <=> Pyridoxal + Ammonia + Hydrogen peroxide (R01710, EC 1.4.3.5). Catalysed by pyridoxamine 5'-phosphate oxidase: pdxH.
Pyridoxamine => Pyridoxamine phosphate. ATP + Pyridoxamine <=> ADP + Pyridoxamine phosphate (R02493, EC 2.7.1.35). Catalysed by pyridoxine kinase: pdxY.
